EMBL GEMs Starkeya novella DSM 506: Transport
Organism: Starkeya novella DSM 506
70 reactions and 87 genes.
The model file names no subsystems; reactions are grouped by the subsystem or pathway that their identifiers have in BiGG, VMH, KEGG or MetaCyc, so a group may be only a fragment of its pathway.

reaction | equation | compartment | EC | gene rule | PMID
5 Methylthio D ribose transport inout via proton symport | 5-Methylthio-D-ribose [extracellular space] + H+ [extracellular space] ⇌ 5-Methylthio-D-ribose [cytosol] + H+ [cytosol] | several | - | - | -
Acetoin transport via ABC system | ATP [cytosol] + H2O [cytosol] + R Acetoin [extracellular space] → ADP [cytosol] + H+ [cytosol] + Phosphate [cytosol] + R Acetoin [cytosol] | several | - | - | -
L-alanine transport via ABC system | ATP [cytosol] + H2O [cytosol] + L-Alanine [extracellular space] → ADP [cytosol] + L-Alanine [cytosol] + H+ [cytosol] + Phosphate [cytosol] | several | - | WP_013166929.1 and WP_013166930.1 and WP_013166931.1 and WP_013167427.1 and WP_013167710.1 | -
L asparagine reversible transport via proton symport | L-Asparagine [extracellular space] + H+ [extracellular space] ⇌ L-Asparagine [cytosol] + H+ [cytosol] | several | - | - | -
Butanesulfonate transport via ABC system | ATP [cytosol] + H2O [cytosol] + Butanesulfonate [extracellular space] → ADP [cytosol] + H+ [cytosol] + Phosphate [cytosol] + Butanesulfonate [cytosol] | several | - | WP_013165688.1 and WP_013165689.1 and WP_013165690.1 | -
Calcium efflux  via ABC system | ATP [cytosol] + Calcium [cytosol] + H2O [cytosol] → ADP [cytosol] + H+ [cytosol] + Phosphate [cytosol] + Calcium [extracellular space] | several | 3.6.3, 3.6.3.8 | WP_013166084.1 | -
Cadmium transport out via ABC system | ATP [cytosol] + Cadmium [cytosol] + H2O [cytosol] → ADP [cytosol] + H+ [cytosol] + Phosphate [cytosol] + Cadmium [extracellular space] | several | 3.6.3.46 | WP_013168029.1 | -
Choline transport via ABC system | ATP [cytosol] + H2O [cytosol] + Choline [extracellular space] → ADP [cytosol] + Choline [cytosol] + H+ [cytosol] + Phosphate [cytosol] | several | - | WP_013168928.1 and WP_013168929.1 and WP_013168930.1 and WP_013168931.1 | -
Choline sulfate transport in via ABC system | ATP [cytosol] + H2O [cytosol] + Choline sulfate [extracellular space] → ADP [cytosol] + H+ [cytosol] + Phosphate [cytosol] + Choline sulfate [cytosol] | several | - | - | -
Citrate transport in via Ni complex | Citrate [extracellular space] + H+ [extracellular space] + Nickel [extracellular space] → Citrate [cytosol] + H+ [cytosol] + Nickel [cytosol] | several | - | - | -
Citrate transport in via Zn complex | Citrate [extracellular space] + H+ [extracellular space] + Zinc [extracellular space] → Citrate [cytosol] + H+ [cytosol] + Zinc [cytosol] | several | - | - | -
Chromate transport out via proton antiport | H+ [extracellular space] + Chromate [cytosol] → H+ [cytosol] + Chromate [extracellular space] | several | - | WP_013168760.1 or WP_041782864.1 | -
Copper export via ATPase | ATP [cytosol] + Cu2+ [cytosol] + H2O [cytosol] → ADP [cytosol] + H+ [cytosol] + Phosphate [cytosol] + Cu2+ [extracellular space] | several | 3.6.3.4 | WP_049785784.1 | -
Diacetyl transport out via proton antiport | H+ [extracellular space] + Diacetyl [cytosol] → H+ [cytosol] + Diacetyl [extracellular space] | several | - | - | -
Dodecanoate transport via proton symport | Dodecanoate (n-C12:0) [periplasm] + H+ [periplasm] → Dodecanoate (n-C12:0) [cytosol] + H+ [cytosol] | several | - | - | -
Dextrin transport in via proton symport | H+ [extracellular space] + Dextrin [extracellular space] → H+ [cytosol] + Dextrin [cytosol] | several | - | - | -
Ethanolamine transport inout via proton symport | Ethanolamine [extracellular space] + H+ [extracellular space] → Ethanolamine [cytosol] + H+ [cytosol] | several | - | WP_013167923.1 | -
Ethanesulfonate transport via ABC system | ATP [cytosol] + H2O [cytosol] + Ethanesulfonate [extracellular space] → ADP [cytosol] + H+ [cytosol] + Phosphate [cytosol] + Ethanesulfonate [cytosol] | several | - | WP_013165688.1 and WP_013165689.1 and WP_013165690.1 | -
Iron (II) transport via ABC system | ATP [cytosol] + H2O [cytosol] + Fe2+ [extracellular space] → ADP [cytosol] + Fe2+ [cytosol] + H+ [cytosol] + Phosphate [cytosol] | several | - | WP_013167281.1 or WP_041782397.1 or (WP_013165353.1 and WP_013166692.1 and WP_013168294.1) | -
Iron (III) transport via ABC system | ATP [cytosol] + H2O [cytosol] + Fe3+ [extracellular space] → ADP [cytosol] + Fe3+ [cytosol] + H+ [cytosol] + Phosphate [cytosol] | several | 3.6.3.30 | WP_013167281.1 | -
Ferric iron uptake, plasma membrane | Fe3+ [extracellular space] → Fe3+ [cytosol] | several | - | WP_013166426.1 | -
D-fructose transport via PEP:Pyr PTS | Phosphoenolpyruvate [cytosol] + D-Fructose [extracellular space] → D-Fructose 1-phosphate [cytosol] + Pyruvate [cytosol] | several | - | WP_013165192.1 or (WP_013165192.1 and WP_013167517.1 and WP_013169143.1) | -
D-galactonate transport via proton symport, reversible | D-Galactonate [extracellular space] + H+ [extracellular space] ⇌ D-Galactonate [cytosol] + H+ [cytosol] | several | - | - | -
D-glucose transport via ABC system | ATP [cytosol] + H2O [cytosol] + D-Glucose [extracellular space] → ADP [cytosol] + D-Glucose [cytosol] + H+ [cytosol] + Phosphate [cytosol] | several | 3.6.3.17 | WP_013165674.1 and WP_013169090.1 and WP_086012082.1 | -
L-glutamine transport via ABC system | ATP [cytosol] + H2O [cytosol] + L-Glutamine [extracellular space] → ADP [cytosol] + L-Glutamine [cytosol] + H+ [cytosol] + Phosphate [cytosol] | several | 3.6.3.21 | WP_013168329.1 and WP_013168330.1 and WP_013168346.1 | -
L-glutamate transport via ABC system | ATP [cytosol] + H2O [cytosol] + L-Glutamate [extracellular space] → ADP [cytosol] + L-Glutamate [cytosol] + H+ [cytosol] + Phosphate [cytosol] | several | 3.6.3.21 | WP_013165001.1 and WP_013168862.1 | -
Glycine transport via ABC system | ATP [cytosol] + H2O [cytosol] + Glycine [periplasm] → ADP [cytosol] + Glycine [cytosol] + H+ [cytosol] + Phosphate [cytosol] | several | - | WP_013166213.1 and WP_013166214.1 and WP_081440948.1 and WP_086012067.1 | -
Glycine betaine transport via ABC system | ATP [cytosol] + H2O [cytosol] + Glycine betaine [extracellular space] → ADP [cytosol] + Glycine betaine [cytosol] + H+ [cytosol] + Phosphate [cytosol] | several | - | (WP_013166937.1 and WP_013166938.1 and WP_013166939.1) or (WP_013168928.1 and WP_013168929.1 and WP_013168930.1 and WP_013168931.1) | -
Glycine betaine transport via proton symport, reversible | Glycine betaine [extracellular space] + H+ [extracellular space] ⇌ Glycine betaine [cytosol] + H+ [cytosol] | several | - | - | -
Hexadecanoate transport via proton symport | H+ [periplasm] + Hexadecanoate (n-C16:0) [periplasm] → H+ [cytosol] + Hexadecanoate (n-C16:0) [cytosol] | several | - | - | -
Hexanesulfonate transport via ABC system | ATP [cytosol] + H2O [cytosol] + Hexanesulfonate [extracellular space] → ADP [cytosol] + H+ [cytosol] + Phosphate [cytosol] + Hexanesulfonate [cytosol] | several | - | WP_013165688.1 and WP_013165689.1 and WP_013165690.1 | -
Mercury transport | Hg2+ [extracellular space] ⇌ Hg2+ [cytosol] | several | - | - | -
L-isoleucine transport via ABC system | ATP [cytosol] + H2O [cytosol] + L-Isoleucine [extracellular space] → ADP [cytosol] + H+ [cytosol] + L-Isoleucine [cytosol] + Phosphate [cytosol] | several | - | WP_013166929.1 and WP_013166930.1 and WP_013166931.1 and WP_013167427.1 and WP_013167710.1 | -
Isethionate transport via ABC system | ATP [cytosol] + H2O [cytosol] + Isethionate [extracellular space] → ADP [cytosol] + H+ [cytosol] + Phosphate [cytosol] + Isethionate [cytosol] | several | - | WP_013165688.1 and WP_013165689.1 and WP_013165690.1 | -
Potassium ABC transporter | ATP [cytosol] + H2O [cytosol] + Potassium [extracellular space] → ADP [cytosol] + H+ [cytosol] + Potassium [cytosol] + Phosphate [cytosol] | several | 3.6.3.12 | WP_013166355.1 and WP_013166356.1 and WP_013166357.1 | -
Lactose transport via ABC system (import) | ATP [cytosol] + H2O [cytosol] + Lactose [extracellular space] → ADP [cytosol] + H+ [cytosol] + Lactose [cytosol] + Phosphate [cytosol] | several | - | - | -
L-leucine transport via ABC system | ATP [cytosol] + H2O [cytosol] + L-Leucine [extracellular space] → ADP [cytosol] + H+ [cytosol] + L-Leucine [cytosol] + Phosphate [cytosol] | several | - | (WP_013166929.1 and WP_013166930.1 and WP_013166931.1 and WP_013167423.1 and WP_013167427.1) or (WP_013166929.1 and WP_013166930.1 and WP_013166931.1 and WP_013167427.1 and WP_013167710.1) | -
L lysine transport out via proton antiport reversible | L-Lysine [cytosol] + H+ [extracellular space] → H+ [cytosol] + L-Lysine [extracellular space] | several | - | WP_013166170.1 | -
D malate transport in via proton symport | H+ [extracellular space] + D-Malate [extracellular space] → H+ [cytosol] + D-Malate [cytosol] | several | - | - | -
Maltose transport via ABC system | ATP [cytosol] + H2O [cytosol] + Maltose [extracellular space] → ADP [cytosol] + H+ [cytosol] + Maltose [cytosol] + Phosphate [cytosol] | several | 3.6.3.19 | WP_013165674.1 and WP_013169090.1 and WP_086012082.1 | -
MALTHPabc | ATP [cytosol] + H2O [cytosol] + Maltoheptaose [extracellular space] → ADP [cytosol] + H+ [cytosol] + Maltoheptaose [cytosol] + Phosphate [cytosol] | several | - | WP_013165674.1 and WP_013169090.1 and WP_086012082.1 | -
Magnesium transport in/out via permease (no H+) | Magnesium [extracellular space] → Magnesium [cytosol] | several | - | WP_013165497.1 or WP_013165596.1 or WP_013166295.1 | -
Manganese transport in via proton symport | H+ [extracellular space] + Mn2+ [extracellular space] → H+ [cytosol] + Mn2+ [cytosol] | several | - | WP_013167091.1 | -
Methanesulfonate transport via ABC system | ATP [cytosol] + H2O [cytosol] + Methanesulfonate [extracellular space] → ADP [cytosol] + H+ [cytosol] + Methanesulfonate [cytosol] + Phosphate [cytosol] | several | - | WP_013165688.1 and WP_013165689.1 and WP_013165690.1 | -
O-antigen unit (O5) translocase | H+ [periplasm] + Undecaprenyl diphosphate galactose-rhamnose-mannose-abequose-acetyl [cytosol] → H+ [cytosol] + Undecaprenyl diphosphate galactose-rhamnose-mannose-abequose-acetyl [periplasm] | several | - | - | -
O-antigen unit (O5) translocase | Undecaprenyl diphosphate galactose-rhamnose-mannose-abequose-acetyl [periplasm] → Undecaprenyl diphosphate galactose-rhamnose-mannose-abequose-acetyl [extracellular space] | several | - | - | -
Octadecanoate transport via proton symport | H+ [periplasm] + Octadecanoate (n-C18:0) [periplasm] → H+ [cytosol] + Octadecanoate (n-C18:0) [cytosol] | several | - | WP_081440968.1 | -
Octadecenoate transport via proton symport | H+ [periplasm] + Octadecenoate (n-C18:1) [periplasm] → H+ [cytosol] + Octadecenoate (n-C18:1) [cytosol] | several | - | WP_081440968.1 | -
Pdima translocase | Phthiocerol dimycocerosate A (Mtb) [cytosol] → Phthiocerol dimycocerosate A (Mtb) [extracellular space] | several | - | - | -
Phosphate transport via ABC system | ATP [cytosol] + H2O [cytosol] + Phosphate [extracellular space] → ADP [cytosol] + H+ [cytosol] + 2 Phosphate [cytosol] | several | 3.6.3.27 | WP_013167851.1 or (WP_013168810.1 and WP_013168811.1 and WP_013168812.1 and WP_013168813.1) | -
Phosphate transport in/out via three Na+ symporter | 3 Sodium [extracellular space] + Phosphate [extracellular space] → 3 Sodium [cytosol] + Phosphate [cytosol] | several | - | WP_013168212.1 | -
L-proline transport via ABC system | ATP [cytosol] + H2O [cytosol] + L-Proline [extracellular space] → ADP [cytosol] + H+ [cytosol] + Phosphate [cytosol] + L-Proline [cytosol] | several | - | WP_013166937.1 and WP_013166938.1 and WP_013166939.1 | -
Putrescine transport via ABC system | ATP [cytosol] + H2O [cytosol] + Putrescine [extracellular space] → ADP [cytosol] + H+ [cytosol] + Phosphate [cytosol] + Putrescine [cytosol] | several | 3.6.3.31 | (WP_013165173.1 and WP_013165174.1 and WP_013165765.1 and WP_013168892.1) or (WP_013165335.1 and WP_013165337.1 and WP_013165338.1 and WP_013165339.1) or (WP_013168380.1 and WP_013168461.1 and WP_013168890.1 and WP_013168893.1) | -
Agmatine/putrescine antiporter (periplasm) | Putrescine [cytosol] + Agmatine [periplasm] ⇌ Agmatine [cytosol] + Putrescine [periplasm] | several | - | WP_013168314.1 | -
D-ribose transport via ABC system | ATP [cytosol] + H2O [cytosol] + D-Ribose [extracellular space] → ADP [cytosol] + H+ [cytosol] + Phosphate [cytosol] + D-Ribose [cytosol] | several | 3.6.3.17 | (WP_013165674.1 and WP_013169090.1 and WP_086012082.1) or (WP_013164964.1 and WP_013164965.1 and WP_013164966.1 and WP_086012060.1) | -
SKMt2 | H+ [extracellular space] + Shikimate [extracellular space] ⇌ H+ [cytosol] + Shikimate [cytosol] | several | - | WP_013166360.1 | -
Sulfate transport in via proton symport | H+ [extracellular space] + Sulfate [extracellular space] → H+ [cytosol] + Sulfate [cytosol] | several | - | WP_013166024.1 or WP_013167798.1 | -
Spermidine transport via ABC system | ATP [cytosol] + H2O [cytosol] + Spermidine [extracellular space] → ADP [cytosol] + H+ [cytosol] + Phosphate [cytosol] + Spermidine [cytosol] | several | 3.6.3.31 | (WP_013165335.1 and WP_013165337.1 and WP_013165338.1 and WP_013165339.1) or (WP_013168380.1 and WP_013168461.1 and WP_013168890.1 and WP_013168893.1) | -
Sulfur diffusion | Sulfur [extracellular space] ⇌ Sulfur [cytosol] | several | - | none (spontaneous) | -
Sulfoacetate transport via ABC system | ATP [cytosol] + H2O [cytosol] + Sulfoacetate [extracellular space] → ADP [cytosol] + H+ [cytosol] + Phosphate [cytosol] + Sulfoacetate [cytosol] | several | - | WP_013165688.1 and WP_013165689.1 and WP_013165690.1 | -
Sulfate transport via ABC system | ATP [cytosol] + H2O [cytosol] + Sulfate [extracellular space] → ADP [cytosol] + H+ [cytosol] + Phosphate [cytosol] + Sulfate [cytosol] | several | 3.6.3.25 | WP_013167384.1 and WP_013168699.1 and WP_013168700.1 and WP_041783687.1 | -
Tartrate/succinate antiporter | Succinate [cytosol] + L-tartrate [extracellular space] ⇌ L-tartrate [cytosol] + Succinate [extracellular space] | several | - | - | -
Taurine transport via ABC system | ATP [cytosol] + H2O [cytosol] + Taurine [extracellular space] → ADP [cytosol] + H+ [cytosol] + Phosphate [cytosol] + Taurine [cytosol] | several | 3.6.3.36 | WP_013165688.1 and WP_013165689.1 and WP_013165690.1 | -
Thymine transport inout via proton symport | H+ [extracellular space] + Thymine [extracellular space] ⇌ H+ [cytosol] + Thymine [cytosol] | several | - | - | -
Trehalose  transport via ABC system | ATP [cytosol] + H2O [cytosol] + Trehalose [extracellular space] → ADP [cytosol] + H+ [cytosol] + Phosphate [cytosol] + Trehalose [cytosol] | several | - | WP_013165674.1 and WP_013169090.1 and WP_086012082.1 | -
Thiosulfate transport via ABC system | ATP [cytosol] + H2O [cytosol] + Thiosulfate [extracellular space] → ADP [cytosol] + H+ [cytosol] + Phosphate [cytosol] + Thiosulfate [cytosol] | several | 3.6.3.25 | (WP_013167384.1 and WP_013168060.1 and WP_013168699.1 and WP_013168700.1) or (WP_013167384.1 and WP_013168699.1 and WP_013168700.1 and WP_041783687.1) | -
Tetradecanoate transport via proton symport | H+ [periplasm] + Tetradecanoate (n-C14:0) [periplasm] → H+ [cytosol] + Tetradecanoate (n-C14:0) [cytosol] | several | - | - | -
L-valine transport via ABC system | ATP [cytosol] + H2O [cytosol] + L-Valine [extracellular space] → ADP [cytosol] + H+ [cytosol] + Phosphate [cytosol] + L-Valine [cytosol] | several | - | WP_013166929.1 and WP_013166930.1 and WP_013166931.1 and WP_013167427.1 and WP_013167710.1 | -
Xanthine transport in via proton symport | H+ [extracellular space] + Xanthine [extracellular space] → H+ [cytosol] + Xanthine [cytosol] | several | - | WP_013166797.1 | -
D-xylose transport via ABC system | ATP [cytosol] + H2O [cytosol] + D-Xylose [extracellular space] → ADP [cytosol] + H+ [cytosol] + Phosphate [cytosol] + D-Xylose [cytosol] | several | - | (WP_013164953.1 and WP_013164954.1 and WP_013167342.1) or (WP_013165674.1 and WP_013169090.1 and WP_086012082.1) | -